Cell cycle organisation > organellar DNA replication > DNA recombination
Triticum aestivum, MapMan bin assignment (PLAZA 5.0)

Identifier: 13.5.7
Parent bin: Cell cycle organisation > organellar DNA replication
Child terms with annotated genes: Cell cycle organisation > organellar DNA replication > DNA recombination > recombination mediator (Whirly) (6); Cell cycle organisation > organellar DNA replication > DNA recombination > recombination mediator (RAD52) (9); Cell cycle organisation > organellar DNA replication > DNA recombination > Holliday junction resolvase (MOC1) (3)

Cell cycle organisation > organellar DNA replication > DNA recombination > recombination mediator (Whirly) (6):
- LOC123150714 (single-stranded DNA-binding protein WHY1, chloroplastic)
- LOC123143903 (single-stranded DNA-binding protein WHY2, mitochondrial)
- LOC123167715 (single-stranded DNA-binding protein WHY1, chloroplastic)
- LOC123136394 (single-stranded DNA-binding protein WHY2, mitochondrial)
- LOC123132347 (single-stranded DNA-binding protein WHY2, mitochondrial)
- LOC123088030 (single-stranded DNA-binding protein WHY1, chloroplastic)

Cell cycle organisation > organellar DNA replication > DNA recombination > recombination mediator (RAD52) (9):
LOC123079958, LOC123112653, LOC123122147, LOC123087565, LOC123062795, LOC123114362, LOC123071615, LOC123123862, TraesCS5A03G0721800

Cell cycle organisation > organellar DNA replication > DNA recombination > Holliday junction resolvase (MOC1) (3):
LOC123061073, LOC123069662, LOC123074455
